Arachidonic acid metabolism in Burkholderia phenoliruptrix BR3459a
Subsystem of Path2Models BMID000000142767, a genome-scale metabolic model of Burkholderia phenoliruptrix BR3459a. It holds 3 reactions and 4 genes.
The model assigns no subsystems; reactions are grouped by the KEGG pathway of their KEGG reaction, so a group may be only a fragment of its pathway. Arrows are two-way because the pipeline did not curate directions.

reaction | equation | compartment | EC | gene rule | PMID
Glutathione: 15-HPETE oxidoreductase | 15(S)-HPETE(1-) + 2 glutathione <=> glutathione disulfide(2-) + H2O + 15(S)-HETE(1-) | intracellular | 1.11.1.9 | BUPH_02752 | -
Glutathione: 5-HPETE oxidoreductase | 2 glutathione + 5(S)-HPTE <=> glutathione disulfide(2-) + H2O + 5-hydroxy-6E,8Z,11Z,14Z-icosatetraenoate | intracellular | 1.11.1.9 | BUPH_02752 | -
(5-Glutamyl)-peptide:amino-acid 5-glutamyltransferase | H(+) + an L-amino acid + leukotriene C4 <=> 5-L-glutamyl amino acid + leukotriene D4 | intracellular | 2.3.2.2 | BUPH_00891 or BUPH_03049 or BUPH_03488 | -

Genes: BUPH_02752, BUPH_00891, BUPH_03049, BUPH_03488